Organism: Penicillium digitatum PHI26. Proteins placed by automatic annotation (unreviewed entries).

Member: gluconokinase (EC 2.7.1.12). Genes: PDIG_41160 (K9GI19)
  D-gluconate + ATP = 6-phospho-D-gluconate + ADP + H(+) [RHEA:19433]

Pathway: D-gluconate degradation (carbohydrate acid metabolism) in Penicillium digitatum PHI26.
